EMBL GEMs Pimelobacter simplex VKM Ac 2033D: Energy Metabolism
Organism: Pimelobacter simplex VKM Ac 2033D
3 reactions and 3 genes.
The model file names no subsystems; reactions are grouped by the subsystem or pathway that their identifiers have in BiGG, VMH, KEGG or MetaCyc, so a group may be only a fragment of its pathway.

reaction | equation | compartment | EC | gene rule | PMID
Succinate dehydrogenase cytochrome b | Flavin adenine dinucleotide reduced + Ubiquinone => Flavin adenine dinucleotide oxidized + Ubiquinol | cytosol | - | KR76_RS18020 | -
Rubredoxin oxidoreductase | Nicotinamide adenine dinucleotide - reduced + 2 Rubredoxin oxidized => H+ + Nicotinamide adenine dinucleotide + 2 Rubredoxin reduced | cytosol | - | KR76_RS31260 and KR76_RS26585 | -
Rubredoxin oxygen reductase | 4 H+ + O2 + 4 Rubredoxin reduced => 2 H2O + 4 Rubredoxin oxidized | cytosol | - | - | -